2758443.3 (emmamglass/ProbioticsAndWomensHealth): Ascorbate and aldarate metabolism
Organism: Mixta mediterraneensis
9 reactions and 10 genes.
The model file names no subsystems; reactions are grouped by the subsystem or pathway that their identifiers have in BiGG, VMH, KEGG or MetaCyc, so a group may be only a fragment of its pathway.
Gene identifiers with a prefix, such as bcir:C2I06_15950, appear to be sequence matches in KEGG and can belong to other species.

- L-Ascorbate + Protein N-pros-phosphohistidine <-> L-Ascorbate 6-phosphate + Protein histidine in the cytosol. rxn07486 (EC 2.7.1.69), encoded by bcir:C2I06_15950 or pih:UB51_09680.
- H2O + L-Ascorbate 6-phosphate <-> 3-keto-L-gulonate-6-phosphate in the cytosol. L-ascorbate 6-phosphate lactonase (EC 3.1.1.-), encoded by saci:Sinac_5692.
- D-Glucarate <-> H2O + 5-Dehydro-4-deoxy-D-glucarate in the cytosol. D-Glucarate hydro-lyase (EC 4.2.1.40), encoded by pagc:BEE12_02900 or ddq:DDI_3297 or pans:FCN45_15035.
- 5-Dehydro-4-deoxy-D-glucarate <-> Tartronate semialdehyde + Pyruvate in the cytosol. 5-Dehydro-4-deoxy-D-glucarate tartronate-semialdehyde-lyase (EC 4.1.2.20), encoded by pans:FCN45_15030.
- Pyruvate + Tartronate semialdehyde <-> 2-Dehydro-3-deoxy-D-glucarate in the cytosol. rxn02346 (EC 4.1.2.20), encoded by pans:FCN45_15030.
- D-Glucarate <-> H2O + 2-Dehydro-3-deoxy-D-glucarate in the cytosol. D-glucarate hydro-lyase (EC 4.2.1.40), encoded by pagc:BEE12_02900 or ddq:DDI_3297 or pans:FCN45_15035.
- 2-Dehydro-3-deoxy-L-pentonate -> 2,5-Dioxopentanoate + H2O in the cytosol. 2-Dehydro-3-deoxy-L-arabinonate hydro-lyase (EC 4.2.1.141, 4.2.1.43), encoded by kco:BWI95_18060.
- L-Arabinono-1,4-lactone + H2O <-> L-Arabinonate + H+ in the cytosol. L-Arabinono-1,4-lactone lactonohydrolase (EC 3.1.1.15), encoded by lch:Lcho_3534.
- D-Mucic acid -> H2O + 5-Dehydro-4-deoxy-D-glucarate in the cytosol. D-galactarate hydro-lyase (EC 4.2.1.42), encoded by pva:Pvag_2470.